Tricarboxylic acid cycle in Candidatus Accumulibacter adjunctus

Class: Carbohydrate metabolism. Proteins placed by automatic annotation (unreviewed entries).

Sub-pathway: isocitrate from oxaloacetate
Step 1 of 2: citrate synthase (unknown stereospecificity) (EC 2.3.3.16); citrate (Si)-synthase (EC 2.3.3.1). Genes: gltA_1 (AW08_00031, A0A011MI05), gltA_3 (AW08_01002, A0A011NVP2), gltA_4 (AW08_03809, A0A011PCV7)
  oxaloacetate + acetyl-CoA + H2O = citrate + CoA + H(+) [RHEA:16845]
Step 1 of 2: citrate synthase (unknown stereospecificity) (EC 2.3.3.16); citrate (Si)-synthase (EC 2.3.3.1); 2-methylcitrate synthase (EC 2.3.3.5). Genes: prpC (AW08_02184, A0A011PLY4)
  oxaloacetate + acetyl-CoA + H2O = citrate + CoA + H(+) [RHEA:16845]
  propanoyl-CoA + oxaloacetate + H2O = (2S,3S)-2-methylcitrate + CoA + H(+) [RHEA:23780]
Step 2 of 2: aconitate hydratase (EC 4.2.1.3). Genes: acn (AW08_01015, A0A011MFU5)
  citrate = D-threo-isocitrate [RHEA:10336]

Sub-pathway: succinate from succinyl-CoA (ligase route)
Step 1 of 1: succinate--CoA ligase (ADP-forming) (EC 6.2.1.5); succinate--CoA ligase (GDP-forming) (EC 6.2.1.4). Genes: sucC (AW08_02073, A0A011MBX2), sucD (AW08_02074, A0A011PLN8)
  succinate + ATP + CoA = succinyl-CoA + ADP + phosphate [RHEA:17661]
  GTP + succinate + CoA = succinyl-CoA + GDP + phosphate [RHEA:22120]

Sub-pathway: fumarate from succinate (eukaryal route)
Step 1 of 1: succinate dehydrogenase (EC 1.3.5.1). Genes: sdhA (AW08_00999, A0A011NVQ5)
  a quinone + succinate = fumarate + a quinol [RHEA:40523]

Not placed at a step:
Other members. Genes: sdhD (AW08_00998, A0A011N1D4)
